Organism: Solanum tuberosum
Source: MapMan bin assignment (Mercator4 v7, UniTato)

Genes assigned to this bin (2):
- Soltu.DM.04G025720
- Soltu.DM.06G016070

MapMan bin: Carbohydrate metabolism > fermentation > acetic acid biosynthesis > alcohol dehydrogenase *(ADH)
Identifier: 3.11.1.2
Parent bin: Carbohydrate metabolism > fermentation > acetic acid biosynthesis
